MapMan bin: Protein biosynthesis > ribosome biogenesis > large ribosomal subunit (LSU) > LSU processome > pre-60S ribosomal subunit nuclear assembly > PWP1 assembly complex > component *(NOP12)
Species: Solanum tuberosum
Database: MapMan bin assignment (Mercator4 v7, UniTato)
Identifier: 17.1.2.2.1.3.2
Parent bin: Protein biosynthesis > ribosome biogenesis > large ribosomal subunit (LSU) > LSU processome > pre-60S ribosomal subunit nuclear assembly > PWP1 assembly complex

Genes assigned to this bin (1):
- Soltu.DM.08G022460
